Gluconeogenesis in Cryobacterium algoritolerans

Class: Carbohydrate biosynthesis. Proteins placed by automatic annotation (unreviewed entries).

Member: phosphoenolpyruvate carboxykinase (GTP) (EC 4.1.1.32). Genes: pckG (E3O19_04815, A0A4R8WVE6)
  oxaloacetate + GTP = phosphoenolpyruvate + GDP + CO2 [RHEA:10388]
Member: fructose-bisphosphatase (EC 3.1.3.11). Genes: glpX (E3O19_10340, A0A4R8WSW0)
  beta-D-fructose 1,6-bisphosphate + H2O = beta-D-fructose 6-phosphate + phosphate [RHEA:11064]
Member: pyruvate, water dikinase (EC 2.7.9.2). Genes: ppsA (E3O19_06760, A0A4R8WU42), ppsA (E3O19_04695, A0A4R8WWM0)
  pyruvate + ATP + H2O = phosphoenolpyruvate + AMP + phosphate + 2 H(+) [RHEA:11364]
Member: triose-phosphate isomerase (EC 5.3.1.1). Genes: tpiA (E3O19_03085, A0A4R8WYC1)
  D-glyceraldehyde 3-phosphate = dihydroxyacetone phosphate [RHEA:18585]
Member: pyruvate carboxylase (EC 6.4.1.1). Genes: E3O19_14790 (A0A4R8WMK5)
  hydrogencarbonate + pyruvate + ATP = oxaloacetate + ADP + phosphate + H(+) [RHEA:20844]
